# Lysine biosynthesis - Pseudoalteromonas issachenkonii
KEGG pathway pia00300
Organism: Pseudoalteromonas issachenkonii (Prokaryotes > Bacteria > other Gammaproteobacteria > Pseudoalteromonas)
Derived from the reference map by orthology, which does not show that the pathway is active here.
Only part of this genome's gene assignments is listed here.
Class: Metabolism > Amino acid metabolism

Lysine biosynthesis, succinyl-DAP pathway, aspartate => lysine (module M00016, complete in this genome)
1) L-Aspartate => 4-Phospho-L-aspartate. Reaction R00480.
2) 4-Phospho-L-aspartate => L-Aspartate 4-semialdehyde. L-Aspartate 4-semialdehyde + Orthophosphate + NADP+ <=> 4-Phospho-L-aspartate + NADPH + H+ (R02291, EC 1.2.1.11). Catalysed by aspartate-semialdehyde dehydrogenase: PI2015_3620.
3) L-Aspartate 4-semialdehyde => (2S,4S)-4-Hydroxy-2,3,4,5-tetrahydrodipicolinate. Reaction R10147.
4) (2S,4S)-4-Hydroxy-2,3,4,5-tetrahydrodipicolinate => 2,3,4,5-Tetrahydrodipicolinate. Reaction R04198 or R04199.
5) 2,3,4,5-Tetrahydrodipicolinate => N-Succinyl-2-L-amino-6-oxoheptanedioate. Succinyl-CoA + 2,3,4,5-Tetrahydrodipicolinate + H2O <=> CoA + N-Succinyl-2-L-amino-6-oxoheptanedioate (R04365, EC 2.3.1.117). Catalysed by 2,3,4,5-tetrahydropyridine-2,6-dicarboxylate N-succinyltransferase: PI2015_2055.
6) N-Succinyl-2-L-amino-6-oxoheptanedioate <=> N-Succinyl-LL-2,6-diaminoheptanedioate. N-Succinyl-LL-2,6-diaminoheptanedioate + 2-Oxoglutarate <=> N-Succinyl-2-L-amino-6-oxoheptanedioate + L-Glutamate (R04475, EC 2.6.1.17). Catalysed by acetylornithine/N-succinyldiaminopimelate aminotransferase: PI2015_0209, PI2015_3515.
7) N-Succinyl-LL-2,6-diaminoheptanedioate => LL-2,6-Diaminoheptanedioate. N-Succinyl-LL-2,6-diaminoheptanedioate + H2O <=> Succinate + LL-2,6-Diaminoheptanedioate (R02734, EC 3.5.1.18). Catalysed by succinyl-diaminopimelate desuccinylase: PI2015_0956.
8) LL-2,6-Diaminoheptanedioate <=> meso-2,6-Diaminoheptanedioate (R02735, EC 5.1.1.7). Catalysed by diaminopimelate epimerase: PI2015_0092.
9) meso-2,6-Diaminoheptanedioate => L-Lysine. meso-2,6-Diaminoheptanedioate <=> L-Lysine + CO2 (R00451, EC 4.1.1.20). Catalysed by diaminopimelate decarboxylase: PI2015_0093, PI2015_0193.

Modules complete in this genome
- Lysine biosynthesis, succinyl-DAP pathway, aspartate => lysine (M00016)
